3-deoxy-D-manno-octulosonate biosynthesis in Zunongwangia atlantica 22II14-10F7

Class: Carbohydrate biosynthesis. Proteins placed by automatic annotation (unreviewed entries).

Sub-pathway: 3-deoxy-D-manno-octulosonate from D-ribulose 5-phosphate
Step 2 of 3: 3-deoxy-8-phosphooctulonate synthase (EC 2.5.1.55). Genes: IIF7_07106 (A0A1Y1T5J3)
  D-arabinose 5-phosphate + phosphoenolpyruvate + H2O = 3-deoxy-alpha-D-manno-2-octulosonate-8-phosphate + phosphate [RHEA:14053]
